Organism: Sphingomonas psychrotolerans. Proteins placed by automatic annotation (unreviewed entries).

Sub-pathway: L-threonine from L-aspartate
Step 1 of 5: aspartate kinase (EC 2.7.2.4). Genes: CVN68_12910 (A0A2K8MFV9)
  L-aspartate + ATP = 4-phospho-L-aspartate + ADP [RHEA:23776]
Step 2 of 5: aspartate-semialdehyde dehydrogenase (EC 1.2.1.11). Genes: asd (CVN68_01560, A0A2K8MAC4)
  L-aspartate 4-semialdehyde + phosphate + NADP(+) = 4-phospho-L-aspartate + NADPH + H(+) [RHEA:24284]
Step 4 of 5: homoserine kinase (EC 2.7.1.39). Genes: thrB (CVN68_09590, A0A2K8ME75)
  L-homoserine + ATP = O-phospho-L-homoserine + ADP + H(+) [RHEA:13985]
Step 5 of 5: threonine synthase (EC 4.2.3.1). Genes: CVN68_15995 (A0A2K8MHA8)
  O-phospho-L-homoserine + H2O = L-threonine + phosphate [RHEA:10840]

Not placed at a step:
Other members. Genes: CVN68_12715 (A0A2K8MLT8)

Pathway: L-threonine biosynthesis (amino-acid biosynthesis) in Sphingomonas psychrotolerans.
